2509240.3 (emmamglass/ProbioticsAndWomensHealth): Purine metabolism
Organism: Blautia faecicola
72 reactions and 96 genes.
The model file names no subsystems; reactions are grouped by the subsystem or pathway that their identifiers have in BiGG, VMH, KEGG or MetaCyc, so a group may be only a fragment of its pathway.
The model names genes by KEGG entries, such as abao:BEQ56_05840. These are probably homologs, not this organism's own genes.

1. Ureidoglycolase (rxn27429_c), EC 4.3.2.3
   Ureidoglycolate <-> Urea + Glyoxalate  (cytosol)
   Genes: abao:BEQ56_05840

2. 5'-Nucleotidase (rxn31973_c), EC 3.1.3.5
   AMP + H2O -> Adenosine + Phosphate  (cytosol)
   Genes: elm:ELI_2095 or bpro:PMF13cell1_04066 or bana:BARAN1_0251 or ibu:IB211_02953c or mdv:C5Q96_06450 or css:Cst_c08990

3. Purine Nucleoside Phosphorylase (rxn30188_c), EC 2.4.2.1
   Phosphate + Adenosine <-> Adenine + Ribose 1-phosphate  (cytosol)
   Genes: cbol:CGC65_28495

4. Adenine aminohydrolase (rxn00926_c), EC 3.5.4.2
   H2O + H+ + Adenine <-> HYXN + NH3  (cytosol)
   Genes: blab:EYS05_12780

5. Hypoxanthine Phosphoribosyltransferase (rxn32969_c), EC 2.4.2.8
   PRPP + HYXN -> PPi + H+ + IMP  (cytosol)
   Genes: blab:EYS05_11615

6. 5'-AMP nucleotidase (rxn30907_c), EC 3.1.3.5, 3.1.3.99
   IMP + H2O <-> Inosine + Phosphate  (cytosol)
   Genes: elm:ELI_2095 or bpro:PMF13cell1_04066 or bana:BARAN1_0251 or ibu:IB211_02953c or mdv:C5Q96_06450 or css:Cst_c08990

7. Adenosine Deaminase (rxn31942_c), EC 3.5.4.4
   H2O + H+ + Adenosine <-> NH3 + Inosine  (cytosol)
   Genes: bhan:CGC63_14010

8. IMP dehydrogenase (rxn27944_c), EC 1.1.1.205
   H2O + NAD + IMP <-> NADH + H+ + XMP  (cytosol)
   Genes: rob:CK5_03130

9. Xanthosine 5'-Phosphate Phosphohydrolase (rxn33762_c), EC 3.1.3.5
   XMP + H2O -> Xanthosine + Phosphate  (cytosol)
   Genes: elm:ELI_2095 or bpro:PMF13cell1_04066 or bana:BARAN1_0251 or ibu:IB211_02953c or mdv:C5Q96_06450 or css:Cst_c08990

10. Gmp Synthetase (rxn27919_c), EC 6.3.4.1, 6.3.5.2
   ATP + NH3 + XMP -> PPi + AMP + 3 H+ + GMP  (cytosol)
   Genes: bpro:PMF13cell1_01017

11. Guanylate Kinase (rxn32176_c), EC 2.7.4.8
   GMP + ATP + H+ <-> GDP + ADP  (cytosol)
   Genes: csci:HDCHBGLK_02879 or bhan:CGC63_14550

12. 5'-AMP nucleotidase (rxn30908_c), EC 3.1.3.5
   H2O + GMP <-> Guanosine + Phosphate  (cytosol)
   Genes: elm:ELI_2095 or bpro:PMF13cell1_04066 or bana:BARAN1_0251 or ibu:IB211_02953c or mdv:C5Q96_06450 or css:Cst_c08990

13. GMP synthase (rxn38134_c), EC 6.3.5.2
   H2O + ATP + L-Glutamine + XMP -> PPi + AMP + L-Glutamate + 3 H+ + GMP  (cytosol)
   Genes: bpro:PMF13cell1_01017

14. ADENYLOSUCCINATE-SYNTHASE-RXN (rxn27686_c), EC 6.3.4.4
   GTP + L-Aspartate + IMP -> Phosphate + GDP + 2 H+ + Adenylosuccinate  (cytosol)
   Genes: rob:CK5_21490

15. 6-N-(1,2-dicarboxyethyl)AMP AMP-lyase (rxn27708_c), EC 4.3.2.2
   Adenylosuccinate <-> AMP + Fumarate  (cytosol)
   Genes: bpro:PMF13cell1_02154

16. 6-N-(1,2-Dicarboxyethyl)Amp Amp-Lyase (rxn35698_c), EC 4.3.2.2
   SAICAR <-> Fumarate + AICAR  (cytosol)
   Genes: bpro:PMF13cell1_02154

17. 10-Formyltetrahydrofolate:5'-phosphoribosyl-5-amino-4- (rxn27692_c), EC 2.1.2.3
   10-Formyltetrahydrofolate + AICAR <-> FAICAR + Tetrahydrofolate  (cytosol)
   Genes: blau:DQQ01_04595

18. Phosphoribosylglycinamide Formyltransferase (rxn32750_c), EC 2.1.2.2
   10-Formyltetrahydrofolate + GAR <-> H+ + Tetrahydrofolate + N-Formyl-GAR  (cytosol)
   Genes: blau:DQQ01_11515

19. Phosphoribosylformylglycinamidine Synthase (rxn32174_c), EC 6.3.5.3
   N-Formyl-GAR + H2O + ATP + L-Glutamine -> ADP + Phosphate + L-Glutamate + H+ + 5'-Phosphoribosylformylglycinamidine  (cytosol)
   Genes: hco:LOKO_01542 or rob:CK5_21050

20. Phosphoribosylformylglycinamidine Cyclo-Ligase (rxn32851_c), EC 6.3.3.1
   5'-Phosphoribosylformylglycinamidine + ATP <-> AIR + ADP + Phosphate + H+  (cytosol)
   Genes: erm:EYR00_11420 or clt:CM240_2724 or bpro:PMF13cell1_05378 or bhan:CGC63_12070

21. IMP 1,2-hydrolase (decyclizing) (rxn30710_c), EC 2.1.2.3, 3.5.4.10
   FAICAR -> H2O + IMP  (cytosol)
   Genes: blau:DQQ01_04595 or rgn:RGna_14235

22. Inosine:Phosphate Alpha-D-Ribosyltransferase (rxn01358_c), EC 2.4.2.1, 2.4.2.15
   HYXN + Ribose 1-phosphate -> Phosphate + Inosine  (cytosol)
   Genes: cbol:CGC65_28495

23. Deoxyinosine:orthophosphate ribosyltransferase (rxn01985_c), EC 2.4.2.1, 2.4.2.4
   HYXN + deoxyribose-1-phosphate -> Deoxyinosine + Phosphate  (cytosol)
   Genes: cbol:CGC65_28495

24. Deoxyadenosine Aminohydrolase (rxn32204_c), EC 3.5.4.4
   H2O + H+ + Deoxyadenosine <-> NH3 + Deoxyinosine  (cytosol)
   Genes: bhan:CGC63_14010

25. Hypoxanthine:Nad+ Oxidoreductase (rxn32917_c), EC 1.17.1.4
   H2O + NAD + HYXN <-> NADH + H+ + XAN  (cytosol)
   Genes: bce:BC3165 or bcl:ABC3743

26. Xmp:Pyrophosphate Phosphoribosyltransferase (rxn33365_c), EC 2.4.2.22, 2.4.2.8
   XAN + PRPP -> PPi + H+ + XMP  (cytosol)
   Genes: rob:CK5_20980 or blab:EYS05_11615

27. Xanthosine:Orthophosphate Ribosyltransferase (rxn33382_c), EC 2.4.2.-, 2.4.2.1
   XAN + Ribose 1-phosphate -> Phosphate + Xanthosine  (cytosol)
   Genes: cbol:CGC65_28495

28. Xanthine Dehydrogenase (rxn31779_c), EC 1.1.1.204, 1.17.1.4
   H2O + NAD + XAN <-> Urate + NADH + H+  (cytosol)
   Genes: bce:BC3165 or bcl:ABC3743

29. Urate,Nadh:Oxygen Oxidoreductase (5-Hydroxyisourate Forming) (rxn16356_c), EC 1.14.13.113
   NADH + O2 + H+ + Urate -> 5-Hydroxyisourate + H2O + NAD  (cytosol)
   Genes: kgy:EHF36_08190

30. ADENPRIBOSYLTRAN-RXN (rxn38024_c), EC 2.4.2.7, 2.4.2.8
   PRPP + Adenine -> PPi + AMP + H+  (cytosol)
   Genes: rob:CK5_09240 or blab:EYS05_11615 or syf:Synpcc7942_2454

31. Deoxyadenosine:orthophosphate ribosyltransferase (rxn01859_c), EC 2.4.2.1
   Adenine + deoxyribose-1-phosphate -> Phosphate + Deoxyadenosine  (cytosol)
   Genes: cbol:CGC65_28495

32. Purine Nucleoside Phosphorylase (rxn30189_c), EC 2.4.2.1, 2.4.2.15
   Guanine + Ribose 1-phosphate -> Phosphate + Guanosine  (cytosol)
   Genes: cbol:CGC65_28495

33. 2'-Deoxyadenosine 5'-monophosphate phosphohydrolase (rxn33474_c), EC 3.1.3.5
   dAMP + H2O -> Deoxyadenosine + Phosphate  (cytosol)
   Genes: elm:ELI_2095 or bpro:PMF13cell1_04066 or bana:BARAN1_0251 or ibu:IB211_02953c or mdv:C5Q96_06450 or css:Cst_c08990

34. Sulfate Adenylyltransferase (rxn33490_c), EC 2.7.7.4
   APS + PPi -> Sulfate + ATP  (cytosol)
   Genes: gao:A2G06_08380 or xau:Xaut_1400 or bob:GN304_01215 or coo:CCU_23270 or rter:IDM49_05390 or ctyk:CTK_C12920 or aper:A0U91_02320

35. Adenylylsulfate Kinase (rxn27688_c), EC 2.7.1.25
   ATP + APS <-> 3-phosphoadenylylsulfate + ADP + H+  (cytosol)
   Genes: xau:Xaut_1400 or bob:GN304_01215 or ncv:NCAV_0588 or ctyk:CTK_C12920 or aper:A0U91_02320

36. Diphosphate 5-Phospho-Alpha-D-Ribosyltransferase (rxn32386_c), EC 2.4.2.22, 2.4.2.7, 2.4.2.8
   Guanine + PRPP -> PPi + H+ + GMP  (cytosol)
   Genes: rob:CK5_20980 or rob:CK5_09240 or blab:EYS05_11615 or syf:Synpcc7942_2454

37. Adenylate Cyclase, Nucleus (rxn35429_c), EC 4.6.1.1
   ATP -> cAMP + PPi + H+  (cytosol)
   Genes: aba:Acid345_2395 or alti:ALE3EI_1099 or emx:FKV68_21460 or rga:RGR602_CH00817 or sat:SYN_01428 or blab:EYS05_02645 or doe:DENOEST_3359 or bof:FQV39_14950 or dwd:DSCW_13720 or arp:NIES39_E02730 or dti:Desti_1394 or suli:C1J05_11140 or miq:B5D77_15590 or lfs:HFV01_24045 or ter:Tery_3412 or mic:Mic7113_4163 or rhl:LPU83_pLPU83d0820 or len:LEP3755_10520 or arp:NIES39_A07050

38. Adenosine 3',5'-Phosphate 5'-Nucleotidohydrolase, Nucleus (rxn35432_c), EC 3.1.4.17, 3.1.4.53
   H2O + cAMP -> AMP + H+  (cytosol)
   Genes: ccoh:SAMEA4530647_0482

39. Guanylate Cyclase, Nucleus (rxn35443_c), EC 4.6.1.1, 4.6.1.2
   GTP -> cGMP + PPi + H+  (cytosol)
   Genes: aba:Acid345_2395 or alti:ALE3EI_1099 or emx:FKV68_21460 or rga:RGR602_CH00817 or sat:SYN_01428 or blab:EYS05_02645 or doe:DENOEST_3359 or bof:FQV39_14950 or dwd:DSCW_13720 or arp:NIES39_E02730 or dti:Desti_1394 or suli:C1J05_11140 or miq:B5D77_15590 or lfs:HFV01_24045 or ter:Tery_3412 or mic:Mic7113_4163 or rhl:LPU83_pLPU83d0820 or len:LEP3755_10520 or arp:NIES39_A07050

40. 2'-Deoxyguanosine 5'-diphosphate:oxidized-thioredoxin (rxn30429_c), EC 1.17.4.1
   GDP + trdrd <-> H2O + dGDP + trdox  (cytosol)
   Genes: mev:Metev_0772

41. Dgmp Phosphotransferase (rxn32939_c), EC 2.7.4.12, 2.7.4.8
   dGMP + ATP + H+ <-> dGDP + ADP  (cytosol)
   Genes: csci:HDCHBGLK_02879 or bhan:CGC63_14550

42. dATP:pyruvate O2-phosphotransferase (rxn35430_c), EC 2.7.1.40
   Phosphoenolpyruvate + H+ + dGDP <-> Pyruvate + dGTP  (cytosol)
   Genes: ere:EUBREC_3176 or blab:EYS05_16580

43. GTP:pyruvate 2-O-phosphotransferase (rxn35442_c), EC 2.7.1.40
   GDP + Phosphoenolpyruvate + H+ <-> Pyruvate + GTP  (cytosol)
   Genes: ere:EUBREC_3176 or blab:EYS05_16580

44. dATP:pyruvate 2-O-phosphotransferase (rxn35439_c), EC 2.7.1.40
   Phosphoenolpyruvate + H+ + dADP <-> Pyruvate + dATP  (cytosol)
   Genes: ere:EUBREC_3176 or blab:EYS05_16580

45. 2'-Deoxyguanosine 5'-triphosphate diphosphohydrolase (rxn32974_c), EC 3.6.1.-, 3.6.1.19
   dGTP + H2O -> PPi + 2 H+ + dGMP  (cytosol)
   Genes: ntr:B0W44_04475 or bpro:PMF13cell1_00791 or pbq:C3V37_07720 or spoa:EQM13_05340

46. 2'-Deoxyguanosine 5'-monophosphate phosphohydrolase (rxn32378_c), EC 3.1.3.5
   H2O + dGMP -> Deoxyguanosine + Phosphate  (cytosol)
   Genes: elm:ELI_2095 or bpro:PMF13cell1_04066 or bana:BARAN1_0251 or ibu:IB211_02953c or mdv:C5Q96_06450 or css:Cst_c08990

47. dGTP triphosphohydrolase (rxn01352_c), EC 3.1.5.1
   H2O + dGTP <-> Deoxyguanosine + H+ + Triphosphate  (cytosol)
   Genes: bhan:CGC63_08560

48. 2'-Deoxyadenosine 5'-diphosphate:oxidized-thioredoxin (rxn30428_c), EC 1.17.4.1
   ADP + trdrd <-> dADP + H2O + trdox  (cytosol)
   Genes: mev:Metev_0772

49. Atp:Damp Phosphotransferase (rxn32473_c), EC 2.7.4.11, 2.7.4.3
   ATP + H+ + dAMP <-> ADP + dADP  (cytosol)
   Genes: byl:A4V09_15490

50. 3.6.4.9-RXN (rxn38233_c), EC 3.6.1.15, 3.6.1.3, 3.6.1.5
   H2O + ATP -> ADP + Phosphate + H+  (cytosol)
   Genes: cfm:BJL90_02685 or dvl:Dvul_0060 or bis:DXK01_018135 or rob:CK5_00360 or rum:CK1_08220 or aaxa:NCTC10138_00241 or fae:FAES_pFAES01112

51. Adenylokinase (rxn27685_c), EC 2.7.4.3
   ATP + AMP + H+ <-> 2 ADP  (cytosol)
   Genes: byl:A4V09_15490

52. 1-(5'-Phosphoribosyl)-5-Amino-4-Imidazolecarboxamide:Pyrophosphate Phosphoribosyltransferase (rxn03039_c), EC 2.4.2.7
   5-Amino-4-imidazolecarboxyamide + PRPP -> AICAR + PPi + H+  (cytosol)
   Genes: rob:CK5_09240 or syf:Synpcc7942_2454

53. 2'-Deoxyinosine-5'-triphosphate pyrophosphohydrolase (rxn02518_c), EC 3.6.1.-, 3.6.1.19
   dITP + H2O -> dIMP + PPi + 2 H+  (cytosol)
   Genes: ntr:B0W44_04475 or bpro:PMF13cell1_00791 or pbq:C3V37_07720 or spoa:EQM13_05340

54. GTP diphosphohydrolase (diphosphate-forming) (rxn33568_c), EC 3.6.1.19, 3.6.1.8
   H2O + GTP -> PPi + 2 H+ + GMP  (cytosol)
   Genes: ntr:B0W44_04475 or bpro:PMF13cell1_00791 or pbq:C3V37_07720 or spoa:EQM13_05340

55. Inosine 5'-triphosphate pyrophosphohydrolase (rxn32148_c), EC 3.6.1.-, 3.6.1.19, 3.6.1.8
   ITP + H2O -> PPi + 2 H+ + IMP  (cytosol)
   Genes: ntr:B0W44_04475 or bpro:PMF13cell1_00791 or pbq:C3V37_07720 or spoa:EQM13_05340

56. Gtp Diphosphokinase (rxn33193_c), EC 2.7.6.5
   ATP + GTP <-> Guanosine 5'-triphosphate,3'-diphosphate + AMP + 2 H+  (cytosol)
   Genes: ere:EUBREC_1062 or byl:A4V09_09830 or bprl:CL2_16690 or rob:CK5_10620 or rob:CK5_26270

57. Guanosine-5'-Triphosphate,3'-Diphosphate Pyrophosphatase (rxn33412_c), EC 3.6.1.11, 3.6.1.40
   H2O + Guanosine 5'-triphosphate,3'-diphosphate -> Phosphate + H+ + Guanosine 3',5'-bis(diphosphate)  (cytosol)
   Genes: tcm:HL41_06670

58. Guanosine-3',5'-bis(diphosphate) 3'-pyrophosphohydrolase (rxn33062_c), EC 3.1.7.2
   Guanosine 3',5'-bis(diphosphate) + H2O -> PPi + GDP  (cytosol)
   Genes: rto:RTO_05390 or byl:A4V09_09830

59. Deoxyguanosine:orthophosphate ribosyltransferase (rxn01446_c), EC 2.4.2.1, 2.4.2.4
   Guanine + deoxyribose-1-phosphate -> Phosphate + Deoxyguanosine  (cytosol)
   Genes: cbol:CGC65_28495

60. Phosphoribosylaminoimidazole-Succinocarboxamide Synthetase (rxn37546_c), EC 6.3.2.6
   5'-Phosphoribosyl-4-carboxy-5-aminoimidazole + ATP + L-Aspartate -> ADP + Phosphate + 2 H+ + SAICAR  (cytosol)
   Genes: rto:RTO_16160 or mik:FOE78_19025

61. APS:ATP adenylyltransferase (rxn35431_c), EC 2.7.7.53
   ATP + APS -> Sulfate + H+ + AppppA  (cytosol)
   Genes: pfi:PFC_04760

62. Bis(5'-Nucleosyl)-Tetraphosphatase (Symmetrical) (rxn35438_c), EC 3.6.1.41
   AppppA + H2O <-> 2 ADP  (cytosol)
   Genes: coo:CCU_09870 or kpd:CW740_11330

63. P1,P4-Bis(5'-Adenosyl)-Tetraphosphate Adenylohydrolase (rxn00133_c), EC 3.6.1.17, 3.6.1.61
   H2O + AppppA <-> ATP + AMP + H+  (cytosol)
   Genes: tth:TT_C1859

64. ADP:ATP adenylyltransferase (rxn35428_c), EC 2.7.7.53
   ATP + ADP -> Phosphate + H+ + AppppA  (cytosol)
   Genes: pfi:PFC_04760

65. 5-carboxyamino-1-(5-phospho-D-ribosyl)imidazole carboxymutase (rxn05115_c), EC 5.4.99.18
   5'-Phosphoribosyl-4-carboxy-5-aminoimidazole -> 5-phosphoribosyl-5-carboxyaminoimidazole + H+  (cytosol)
   Genes: cow:Calow_0990 or rum:CK1_20100

66. Glutamine Ribosylpyrophosphate 5-Phosphate Amidotransferase (rxn28100_c), EC 2.4.2.14
   H2O + L-Glutamine + PRPP -> PPi + L-Glutamate + H+ + 5-Phosphoribosylamine  (cytosol)
   Genes: byl:A4V09_13070 or bpro:PMF13cell1_01493

67. Phosphoribosylglycinamide Synthetase (rxn27916_c), EC 6.3.4.13
   5-Phosphoribosylamine + ATP + Glycine -> GAR + ADP + Phosphate + H+  (cytosol)
   Genes: bpro:PMF13cell1_03092

68. P1,P4-Bis(5'-nucleosyl)-tetraphosphate nucleotidohydrolase (rxn02020_c), EC 3.6.1.17
   XppppX + H2O -> H+ + XMP + XTP  (cytosol)
   Genes: tth:TT_C1859

69. XTP pyrophosphohydrolase (rxn01962_c), EC 3.6.1.-, 3.6.1.19, 3.6.1.66
   XTP + H2O -> PPi + 2 H+ + XMP  (cytosol)
   Genes: ntr:B0W44_04475 or bpro:PMF13cell1_00791 or pbq:C3V37_07720 or spoa:EQM13_05340

70. Bis(5'-Nucleosyl)-Tetraphosphatase (Asymmetrical) (rxn32324_c), EC 3.6.1.17
   GppppG + H2O -> GTP + H+ + GMP  (cytosol)
   Genes: tth:TT_C1859

71. Adp-Ribose Pyrophosphatase (rxn28560_c), EC 3.6.1.-, 3.6.1.13, 3.6.1.21
   ADPribose + H2O -> AMP + 2 H+ + ribose-5-phosphate  (cytosol)
   Genes: byl:A4V09_23010

72. ATP:carbamate phosphotransferase (rxn37674_c), EC 2.7.2.2
   ADP + 2 H+ + Carbamoylphosphate -> ATP + CO2 + NH3  (cytosol)
   Genes: bpro:PMF13cell1_04944